L-phenylalanine biosynthesis in Alteraurantiacibacter aquimixticola

Class: Amino-acid biosynthesis. Proteins placed by automatic annotation (unreviewed entries).

Sub-pathway: phenylpyruvate from prephenate
Step 1 of 1: prephenate dehydratase (EC 4.2.1.51). Genes: E5222_01030 (A0A4T3F3S7)
  prephenate + H(+) = 3-phenylpyruvate + CO2 + H2O [RHEA:21648]
